MapMan bin: Protein translocation > nucleus > nucleocytoplasmic transport > karyopherin beta transport receptors > XPO7 export karyopherin
Species: Arabidopsis thaliana
Database: MapMan bin assignment (Mercator4 X4, Ensembl Plants 39)
Identifier: 23.5.1.2.13
Parent bin: Protein translocation > nucleus > nucleocytoplasmic transport > karyopherin beta transport receptors

Genes assigned to this bin (1):
- AT5G06120 (ARM repeat superfamily protein)
